CTP biosynthesis via de novo pathway in Neolentinus lepideus HHB14362 ss-1

Class: Pyrimidine metabolism. Proteins placed by automatic annotation (unreviewed entries).

Sub-pathway: CTP from UDP
Step 2 of 2: CTP synthase (glutamine hydrolyzing) (EC 6.3.4.2). Genes: NEOLEDRAFT_1176166 (A0A165UDN2)
  UTP + L-glutamine + ATP + H2O = CTP + L-glutamate + ADP + phosphate + 2 H(+) [RHEA:26426]
